# Vesicle trafficking > endocytic trafficking > endocytic recycling

Organism: Eragrostis curvula
Source: MapMan bin assignment (PLAZA 5.0)

Vesicle trafficking > endocytic trafficking > endocytic recycling > regulatory protein (EHD) (3):
EJB05_24405, EJB05_40075, EJB05_42027

Identifier: 22.4.4
Parent bin: Vesicle trafficking > endocytic trafficking
Child terms with annotated genes: Vesicle trafficking > endocytic trafficking > endocytic recycling > regulatory protein (EHD) (3)
